Organism: Mucilaginibacter oryzae. Proteins placed by automatic annotation (unreviewed entries).

Sub-pathway: (S)-dihydroorotate from bicarbonate
Step 1 of 3: carbamoyl-phosphate synthase (glutamine-hydrolyzing) (EC 6.3.5.5); glutaminase (EC 3.5.1.2). Genes: carA (LX99_01036, A0A316HJU5)
  hydrogencarbonate + L-glutamine + 2 ATP + H2O = carbamoyl phosphate + L-glutamate + 2 ADP + phosphate + 2 H(+) [RHEA:18633]
  L-glutamine + H2O = L-glutamate + NH4(+) [RHEA:15889]
Step 2 of 3: aspartate carbamoyltransferase (EC 2.1.3.2). Genes: pyrB (LX99_00974, A0A316HJ32)
  carbamoyl phosphate + L-aspartate = N-carbamoyl-L-aspartate + phosphate + H(+) [RHEA:20013]

Sub-pathway: orotate from (S)-dihydroorotate (quinone route)
Step 1 of 1: dihydroorotate dehydrogenase (quinone) (EC 1.3.5.2). Genes: pyrD (LX99_00933, A0A316HQE8)
  (S)-dihydroorotate + a quinone = orotate + a quinol [RHEA:30187]

Sub-pathway: UMP from orotate
Step 1 of 2: orotate phosphoribosyltransferase (EC 2.4.2.10). Genes: pyrE (LX99_03033, A0A316HA93)
  orotidine 5'-phosphate + diphosphate = orotate + 5-phospho-alpha-D-ribose 1-diphosphate [RHEA:10380]
Step 2 of 2: orotidine-5'-phosphate decarboxylase (EC 4.1.1.23). Genes: pyrF (LX99_01954, A0A316HAH8)
  orotidine 5'-phosphate + H(+) = UMP + CO2 [RHEA:11596]

Pathway: UMP biosynthesis via de novo pathway (pyrimidine metabolism) in Mucilaginibacter oryzae.
